Pathway: Cyanoamino acid metabolism - Bacillus altitudinis
KEGG pathway balt00460
Organism: Bacillus altitudinis (Prokaryotes > Bacteria > Bacilli > Bacillus)
Genes are placed on KEGG's reference pathway by orthology. The organism may not use every step.
Class: Metabolism > Metabolism of other amino acids

Reactions:
L-Asparagine => L-Aspartate. L-Asparagine + H2O <=> L-Aspartate + Ammonia (R00485, EC 3.5.1.1). Catalysed by L-asparaginase: CFN77_02790, CFN77_18720.
3-Cyano-L-alanine => gamma-Glutamyl-beta-cyanoalanine. 3-Cyano-L-alanine + L-Glutamate <=> gamma-Glutamyl-beta-cyanoalanine + H2O (R03970, EC 2.3.2.2). Catalysed by gamma-glutamyltranspeptidase / glutathione hydrolase: ggt (CFN77_06500).
3-Aminopropiononitrile => gamma-Glutamyl-beta-aminopropiononitrile. 3-Aminopropiononitrile + L-Glutamate <=> gamma-Glutamyl-beta-aminopropiononitrile + H2O (R03971, EC 2.3.2.2). Catalysed by gamma-glutamyltranspeptidase / glutathione hydrolase: ggt.
Glycine <=> L-Serine. 5,10-Methylenetetrahydrofolate + Glycine + H2O <=> Tetrahydrofolate + L-Serine (R00945, EC 2.1.2.1). Catalysed by glycine hydroxymethyltransferase: CFN77_17670.
